Valine, leucine and isoleucine biosynthesis - Thermococcus litoralis
KEGG pathway tlt00290
Organism: Thermococcus litoralis (Prokaryotes > Archaea > Methanobacteriota > Thermococcus)
Genes are placed on KEGG's reference pathway by orthology. The organism may not use every step.
Class: Metabolism > Amino acid metabolism

Reactions:
  L-Threonine => 2-Oxobutanoate. L-Threonine <=> 2-Oxobutanoate + Ammonia (R00996, EC 4.3.1.19). Catalysed by threonine dehydratase: OCC_10960.
  3-Methyl-2-oxobutanoic acid <=> L-Valine. L-Valine + Pyruvate <=> 3-Methyl-2-oxobutanoic acid + L-Alanine (R01215, EC 2.6.1.66). Catalysed by alanine-synthesizing transaminase: OCC_03788.

Compounds on the reference map, across all species:
Pyruvate; Acetyl-CoA; 2-Oxobutanoate; L-Leucine; 3-Methyl-2-oxobutanoic acid; L-Valine; L-Threonine; 4-Methyl-2-oxopentanoate; L-Isoleucine; (S)-3-Methyl-2-oxopentanoic acid; 2-Methylmaleate; alpha-Isopropylmalate; (R)-2-Methylmalate; 2-Isopropylmaleate; 3-Hydroxy-3-methyl-2-oxobutanoic acid; (2S)-2-Isopropyl-3-oxosuccinate; (R)-2,3-Dihydroxy-3-methylbutanoate; (2R,3S)-3-Isopropylmalate; (S)-2-Aceto-2-hydroxybutanoate; (R)-2,3-Dihydroxy-3-methylpentanoate; (S)-2-Acetolactate; D-erythro-3-Methylmalate; (R)-3-Hydroxy-3-methyl-2-oxopentanoate

Related pathways:
  Glycine, serine and threonine metabolism; Valine, leucine and isoleucine degradation; Pyruvate metabolism
